Organism: Flavobacterium urocaniciphilum. Proteins placed by automatic annotation (unreviewed entries).

Sub-pathway: (S)-3-hydroxy-3-methylglutaryl-CoA from (R)-mevalonate
Step 1 of 1: hydroxymethylglutaryl-CoA reductase (EC 1.1.1.88). Genes: SAMN05444005_10711 (A0A1H9DF02)
  (R)-mevalonate + 2 NAD(+) + CoA = (3S)-3-hydroxy-3-methylglutaryl-CoA + 2 NADH + 2 H(+) [RHEA:14833]

Pathway: (R)-mevalonate degradation (metabolic intermediate metabolism) in Flavobacterium urocaniciphilum.
